EMBL GEMs Roseomonas gilardii U14 5: Transport, extracellular
Organism: Roseomonas gilardii U14 5
37 reactions and 30 genes.
The model file names no subsystems; reactions are grouped by the subsystem or pathway that their identifiers have in BiGG, VMH, KEGG or MetaCyc, so a group may be only a fragment of its pathway.

- Acetaldehyde [extracellular space] <=> Acetaldehyde [cytosol]. Acetaldehyde reversible transport, spontaneous (no gene).
- 2-Oxoglutarate [extracellular space] + H+ [extracellular space] <=> 2-Oxoglutarate [cytosol] + H+ [cytosol]. 2 oxoglutarate reversible transport via symport, encoded by WP_075799143.1.
- L-Arginine [extracellular space] + H+ [extracellular space] => L-Arginine [cytosol] + H+ [cytosol]. L arganine reversible transport via proton symport, encoded by WP_075798539.1.
- L-Aspartate [extracellular space] + 2 H+ [extracellular space] => L-Aspartate [cytosol] + 2 H+ [cytosol]. Aspartate transport via proton symport (2 H), encoded by WP_075797855.1.
- Benzoate [extracellular space] <=> Benzoate [cytosol]. Benzoate transport (diffusion), spontaneous (no gene).
- CO2 [extracellular space] <=> CO2 [cytosol]. CO2 transporter via diffusion, spontaneous (no gene).
- Deoxyadenosine [extracellular space] + H+ [extracellular space] => Deoxyadenosine [cytosol] + H+ [cytosol]. Deoxyadenosine transport in via proton symport, encoded by WP_075797017.1.
- Deoxycytidine [extracellular space] + H+ [extracellular space] => Deoxycytidine [cytosol] + H+ [cytosol]. Deoxycytidine transport in via proton symport, encoded by WP_075797017.1.
- H+ [extracellular space] + D-Lactate [extracellular space] <=> H+ [cytosol] + D-Lactate [cytosol]. D lactate transport via proton symport, encoded by WP_075797547.1 or WP_075799273.1.
- Deoxyuridine [extracellular space] + H+ [extracellular space] => Deoxyuridine [cytosol] + H+ [cytosol]. Deoxyuridine transport in via proton symport, encoded by WP_075797017.1.
- L-Fucose [extracellular space] + H+ [extracellular space] <=> L-Fucose [cytosol] + H+ [cytosol]. L-fucose transport via proton symport, no gene assigned.
- Fumarate [extracellular space] + 2 H+ [extracellular space] => Fumarate [cytosol] + 2 H+ [cytosol]. Fumarate transport via proton symport (2 H), encoded by WP_075797855.1.
- Glycolate [extracellular space] + H+ [extracellular space] <=> Glycolate [cytosol] + H+ [cytosol]. Glycolate transport via proton symport, reversible, encoded by WP_075797547.1 or WP_075799273.1.
- Glycerol [cytosol] <=> Glycerol [extracellular space]. Glycerol transport via channel, encoded by WP_075799364.1.
- Guanine [extracellular space] + H+ [extracellular space] => Guanine [cytosol] + H+ [cytosol]. Guanine reversible transport via proton symport, encoded by WP_075797860.1.
- H2O [extracellular space] <=> H2O [cytosol]. H2O transport via diffusion, encoded by WP_075798342.1 (can also be spontaneous).
- Hydrogen sulfide [extracellular space] <=> Hydrogen sulfide [cytosol]. H2St, spontaneous (no gene).
- H+ [extracellular space] + Hypoxanthine [extracellular space] => H+ [cytosol] + Hypoxanthine [cytosol]. Hypoxanthine reversible transport via proton symport, encoded by WP_075797860.1.
- H+ [extracellular space] + Potassium [extracellular space] => H+ [cytosol] + Potassium [cytosol]. Potassium reversible transport  via proton symport, encoded by WP_019460587.1 or WP_075800306.1 or (WP_075800306.1 and WP_083671230.1).
- H+ [extracellular space] + L-Lactate [extracellular space] <=> H+ [cytosol] + L-Lactate [cytosol]. L lactate reversible transport via proton symport, encoded by WP_075797547.1 or WP_075797632.1 or WP_075799273.1.
- 2 H+ [extracellular space] + L-Malate [extracellular space] => 2 H+ [cytosol] + L-Malate [cytosol]. Malate transport via proton symport (2 H), encoded by WP_075797855.1.
- H+ [extracellular space] + D-Mannose [extracellular space] => H+ [cytosol] + D-Mannose [cytosol]. D mannose transport in via proton symport, encoded by WP_075799241.1.
- Sodium [cytosol] + H+ [extracellular space] => H+ [cytosol] + Sodium [extracellular space]. Sodium proton antiporter  HNA is 11, encoded by WP_019461397.1 or WP_075796990.1 or WP_075798464.1 or WP_075799509.1 or WP_075799510.1 or WP_075799512.1 or WP_075800190.1.
- Ammonium [extracellular space] <=> Ammonium [cytosol]. Ammonia reversible transport, spontaneous (no gene).
- Nitric oxide [extracellular space] <=> Nitric oxide [cytosol]. NO transport (diffusion), no gene assigned.
- O2 [extracellular space] <=> O2 [cytosol]. O2 transport  diffusion, spontaneous (no gene).
- H+ [extracellular space] + Phosphate [extracellular space] <=> H+ [cytosol] + Phosphate [cytosol]. Phosphate reversible transport via symport, encoded by WP_075797666.1 or WP_075798519.1.
- Sodium [extracellular space] + (R)-Pantothenate [extracellular space] <=> Sodium [cytosol] + (R)-Pantothenate [cytosol]. Pantothenate sodium symporter, no gene assigned.
- H+ [extracellular space] + L-Proline [extracellular space] <=> H+ [cytosol] + L-Proline [cytosol]. L proline reversible transport via proton symport, encoded by WP_075797971.1 or WP_075798632.1.
- Sodium [extracellular space] + L-Proline [extracellular space] => Sodium [cytosol] + L-Proline [cytosol]. Na+/Proline-L symporter, encoded by WP_075800651.1.
- H+ [extracellular space] + Pyruvate [extracellular space] <=> H+ [cytosol] + Pyruvate [cytosol]. Pyruvate transport in via proton symport, encoded by WP_075797632.1.
- 2 Sodium [extracellular space] + Sulfate [extracellular space] => 2 Sodium [cytosol] + Sulfate [cytosol]. SO4t4 2, encoded by WP_075800513.1.
- Spermidine [cytosol] + H+ [extracellular space] => H+ [cytosol] + Spermidine [extracellular space]. Spermidine transport out via proton antiport, encoded by WP_075798217.1.
- H+ [extracellular space] + Uridine [extracellular space] => H+ [cytosol] + Uridine [cytosol]. Uridine transport in via proton symport, encoded by WP_075797017.1.
- Succinate [cytosol] + Citrate [extracellular space] => Citrate [cytosol] + Succinate [extracellular space]. Citrate transport via succinate antiport, encoded by WP_075799076.1.
- 2 H+ [extracellular space] + Succinate [extracellular space] => 2 H+ [cytosol] + Succinate [cytosol]. Succinate transport via proton symport (2 H), encoded by WP_075797855.1.
- H+ [extracellular space] + Succinate [extracellular space] <=> H+ [cytosol] + Succinate [cytosol]. Succinate transport via proton symport, encoded by WP_075801094.1.

Genes: WP_075799143.1, WP_075798539.1, WP_075797855.1, WP_075799076.1, WP_075797017.1, WP_075797547.1, WP_075799273.1, WP_075799364.1, WP_075797860.1, WP_075798342.1, WP_019460587.1, WP_075800306.1, WP_083671230.1, WP_075797632.1, WP_075799241.1, WP_019461397.1, WP_075796990.1, WP_075798464.1, WP_075799509.1, WP_075799510.1, WP_075799512.1, WP_075800190.1, WP_075797666.1, WP_075798519.1, WP_075797971.1, WP_075798632.1, WP_075800651.1, WP_075800513.1, WP_075798217.1, WP_075801094.1